One subsystem of KBase model GCF_001262075.1, a genome-scale metabolic model of Ottowia sp. oral taxon 894: 3 reactions and 1 gene.
The model file names no subsystems; reactions are grouped by the subsystem or pathway that their identifiers have in BiGG, VMH, KEGG or MetaCyc, so a group may be only a fragment of its pathway.

- L-Alanine <-> D-Alanine in the cytosol. alanine racemase (EC 5.1.1.1), encoded by ADJ79_RS04595.
- ATP + 2 D-Alanine -> ADP + Phosphate + H+ + Ala-Ala in the cytosol. D-AlanineD-Alanine ligase (ADP-forming) (EC 6.3.2.4), no gene assigned.
- Pyruvate + D-Glutamate -> 2-Oxoglutarate + D-Alanine in the cytosol. D-Alanine:2-oxoglutarate aminotransferase (EC 2.6.1.21), no gene assigned.

Subsystem: D-Alanine metabolism